# Monobactam biosynthesis - Jatropha curcas (Barbados nut)
KEGG pathway jcu00261
Organism: Jatropha curcas (Barbados nut) (Eukaryotes > Plants > Eudicots > Spurge family)
Genes are placed on KEGG's reference pathway by orthology. The organism may not use every step.
Class: Metabolism > Biosynthesis of other secondary metabolites

Monobactams are beta-lactam antibiotics containing a monocyclic beta-lactam nucleus, which is structurally different from penicillin and cephalosporin core structures with another fused ring. This diagram shows biosynthesis of nocardicin A, a naturally occurring monobactam, via the pentapeptide formed by condensation of L-4-hydroxyphenylglycine (L-pHPG), L-arginine and L-serine. Other naturally occurring monobactams are also shown but the biosynthetic pathway is not yet fully characterized. Sulfazecin and other 3-aminomonobactamic acid derivatives are derived from serine or threonine, and tabtoxinine-beta-lactam is a phytotoxin. Aztreonam, a synthetic monobactam originally isolated as SQ 26,180 from Chromobacterium violaceum, is the first clinically used monobactam.

Reactions:
* L-Aspartate => 4-Phospho-L-aspartate. ATP + L-Aspartate <=> ADP + 4-Phospho-L-aspartate (R00480, EC 2.7.2.4). Catalysed by aspartate kinase: CARAB-AK-LYS (105630203); bifunctional aspartokinase / homoserine dehydrogenase 1: 105637935, 105646399.
* Sulfate => Adenylyl sulfate. ATP + Sulfate <=> Diphosphate + Adenylyl sulfate (R00529, EC 2.7.7.4). Catalysed by 3'-phosphoadenosine 5'-phosphosulfate synthase: APS1 (105632055), 105635362.
* Pyruvate + L-Aspartate 4-semialdehyde => (2S,4S)-4-Hydroxy-2,3,4,5-tetrahydrodipicolinate. L-Aspartate 4-semialdehyde + Pyruvate <=> (2S,4S)-4-Hydroxy-2,3,4,5-tetrahydrodipicolinate + H2O (R10147, EC 4.3.3.7). Catalysed by 4-hydroxy-tetrahydrodipicolinate synthase: 105628559, 105628560.
* (2S,4S)-4-Hydroxy-2,3,4,5-tetrahydrodipicolinate => 2,3,4,5-Tetrahydrodipicolinate. 2,3,4,5-Tetrahydrodipicolinate + NAD+ + H2O <=> (2S,4S)-4-Hydroxy-2,3,4,5-tetrahydrodipicolinate + NADH + H+ (R04198, EC 1.17.1.8). Catalysed by 4-hydroxy-tetrahydrodipicolinate reductase: 105645107.
* (2S,4S)-4-Hydroxy-2,3,4,5-tetrahydrodipicolinate => 2,3,4,5-Tetrahydrodipicolinate. 2,3,4,5-Tetrahydrodipicolinate + NADP+ + H2O <=> (2S,4S)-4-Hydroxy-2,3,4,5-tetrahydrodipicolinate + NADPH + H+ (R04199, EC 1.17.1.8). Catalysed by 4-hydroxy-tetrahydrodipicolinate reductase: 105645107.

Other genes on the map:
* 105634132: aspartate-semialdehyde dehydrogenase [K00133; EC 1.2.1.11]

Compounds on the reference map, across all species:
S-Adenosyl-L-methionine; Pyruvate; L-Aspartate; Sulfate; L-Arginine; L-Serine; L-Tyrosine; L-Threonine; Adenylyl sulfate; L-Aspartate 4-semialdehyde; Isonocardicin A; 3-(4-Hydroxyphenyl)pyruvate; Nocardicin E; Nocardicin A; 4-Phospho-L-aspartate; (S)-4-Hydroxymandelate; 4-Hydroxyphenylglyoxylate; 2,3,4,5-Tetrahydrodipicolinate; N-Acetyl-L-2-amino-6-oxopimelate; L-4-Hydroxyphenylglycine; SQ 26180; Nocardicin C; Isonocardicin C; Nocardicin G; (2S,4S)-4-Hydroxy-2,3,4,5-tetrahydrodipicolinate; C20911; C20912; C20913; C20914; C20915; C20916; Tabtoxin; Tabtoxinine-beta-lactam; Isotabtoxin; Tabtoxinine-delta-lactam; N1-Acetyl-tabtoxinine-beta-lactam; Sulfazecin; MM 42842; 3alpha-Hydroxy-3-aminoacylmonobactamic acid

Related pathways:
* Alanine, aspartate and glutamate metabolism; Glycine, serine and threonine metabolism; Lysine biosynthesis; Phenylalanine, tyrosine and tryptophan biosynthesis
